Organism: Amborella trichopoda
Source: MapMan bin assignment (PLAZA 5.0)

Genes assigned to this bin (1):
- ATR0598G080

MapMan bin: Protein modification > glycosylation > N-linked glycosylation > dolichol-phosphate-linked oligosaccharide precursor assembly > ALG13-ALG14 UDP-N-acetylglucosamine transferase heterodimer > membrane-anchor component ALG14
Identifier: 18.1.1.4.2.2
Parent bin: Protein modification > glycosylation > N-linked glycosylation > dolichol-phosphate-linked oligosaccharide precursor assembly > ALG13-ALG14 UDP-N-acetylglucosamine transferase heterodimer
